One subsystem of Bipolaris_sorokiniana_carvefungi (JorgeAEP/JorgeEspejel_MasterThesis), a genome-scale metabolic model of Bipolaris sorokiniana: 22 reactions and 3 genes.
The model file names no subsystems; reactions are grouped by the subsystem or pathway that their identifiers have in BiGG, VMH, KEGG or MetaCyc, so a group may be only a fragment of its pathway.

1. enoyl-CoA hydratase (4.2.1.-|2.3.1.-)
   (R)-3-hydroxy-decanoyl-[acp] + 2 H+ → water + (2E)-decenoyl-[acp]  (cytosol)

2. enoyl-CoA hydratase (4.2.1.-|2.3.1.-)
   (R)-3-hydroxy-dodecanoyl-[acp] + 2 H+ → water + (2E)-dodecenoyl-[acp]  (cytosol)

3. enoyl-CoA hydratase (4.2.1.-|2.3.1.-)
   (R)-3-hydroxy-palmitoyl-[acp] + 2 H+ → water + (2E)-hexadecenoyl-[acp]  (cytosol)

4. enoyl-CoA hydratase (4.2.1.-|2.3.1.-)
   (R)-3-hydroxy-stearoyl-[acp] + 2 H+ → water + (2E)-octadecenoyl-[acp]  (cytosol)

5. enoyl-CoA hydratase (4.2.1.-|2.3.1.-)
   (R)-3-hydroxy-tetradecanoyl-[acp] + 4 H+ → water + (2E)-tetradecenoyl-[acp]  (cytosol)

6. acetyl-CoA:carbon-dioxide ligase (ADP-forming) (6.4.1.2), EC 6.3.4.14
   acetyl-CoA(4-) + ATP(4-) + hydrogencarbonate → ADP(3-) + H+ + malonyl-CoA(5-) + hydrogenphosphate  (cytosol)
   Genes: XP_007698182.1

7. Malonyl-CoA:[acyl-carrier-protein] S-malonyltransferase (2.3.1.39|2.3.1.85|2.3.1.86|2.3.1.-)
   holo-[acp] + malonyl-CoA(5-) ⇌ coenzyme A(4-) + malonyl-[acp]  (cytosol)
   Genes: XP_007703182.1

8. [acyl-carrier-protein] S-acetyltransferase (2.3.1.38), EC 2.3.1.85, 2.3.1.86, 2.3.1.-
   holo-[acp] + acetyl-CoA(4-) ⇌ acetyl-[acp] + coenzyme A(4-) + H+  (cytosol)
   Genes: XP_007703182.1

9. fatty-acyl-CoA synthase (2.3.1.41|2.3.1.85|2.3.1.86|2.3.1.179|2.3.1.-)
   acetyl-[acp] + H+ + malonyl-[acp] → holo-[acp] + acetoacetyl-[acp] + carbon dioxide  (cytosol)
   Genes: XP_007703182.1

10. [acyl-carrier-protein] S-acyltransferase (3.1.38|2.3.1.85|2.3.1.86|2.3.1.-), EC 2.3.1.38
   butyryl-[acp] + coenzyme A(4-) ⇌ holo-[acp] + butyryl-CoA(4-)  (cytosol)
   Genes: XP_007703182.1

11. [acyl-carrier-protein] S-acyltransferase (2.3.1.38|2.3.1.39), EC 2.3.1.85, 2.3.1.86, 2.3.1.-
   decanoyl-[acp] + coenzyme A(4-) ⇌ holo-[acp] + decanoyl-CoA  (cytosol)
   Genes: XP_007703182.1

12. [acyl-carrier-protein] S-acyltransferase (2.3.1.38|2.3.1.39), EC 2.3.1.85, 2.3.1.86, 2.3.1.-
   dodecanoyl-[acp] + coenzyme A(4-) ⇌ holo-[acp] + dodecanoyl-CoA  (cytosol)
   Genes: XP_007703182.1

13. [acyl-carrier-protein] S-acyltransferase (2.3.1.38|2.3.1.39), EC 2.3.1.85, 2.3.1.86, 2.3.1.-
   palmitoyl-[acp] + coenzyme A(4-) ⇌ holo-[acp] + palmitoyl-CoA(4-)  (cytosol)
   Genes: XP_007703182.1

14. [acyl-carrier-protein] S-acyltransferase (2.3.1.38|2.3.1.39), EC 2.3.1.85, 2.3.1.86, 2.3.1.-
   hexanoyl-[acp] + coenzyme A(4-) ⇌ holo-[acp] + hexanoyl-CoA(4-)  (cytosol)
   Genes: XP_007703182.1

15. [acyl-carrier-protein] S-acyltransferase (2.3.1.38|2.3.1.39), EC 2.3.1.85, 2.3.1.86, 2.3.1.-
   octanoyl-[acp] + coenzyme A(4-) ⇌ holo-[acp] + octanoyl-CoA(4-)  (cytosol)
   Genes: XP_007703182.1

16. [acyl-carrier-protein] S-acyltransferase (2.3.1.38|2.3.1.39), EC 2.3.1.85, 2.3.1.86, 2.3.1.-
   stearoyl-[acp] + coenzyme A(4-) ⇌ holo-[acp] + stearoyl-CoA(4-)  (cytosol)
   Genes: XP_007703182.1

17. [acyl-carrier-protein] S-acyltransferase (2.3.1.38|2.3.1.39), EC 2.3.1.85, 2.3.1.86, 2.3.1.-
   tetradecanoyl-[acp] + coenzyme A(4-) ⇌ holo-[acp] + myristoyl-CoA(4-)  (cytosol)
   Genes: XP_007703182.1

18. 3-oxoacyl-[acyl-carrier-protein] reductase (1.1.1.100)
   acetoacetyl-[acp] + NADPH(4-) → (R)-3-hydroxy-butanoyl-[acp] + NADP(3-)  (cytosol)
   Genes: XP_007702272.1

19. Decanoyl-[acyl-carrier protein]:malonyl-[acyl-carrier-protein] C-acyltransferase (decarboxylating) (2.3.1.41), EC 2.3.1.85, 2.3.1.86, 2.3.1.179, 2.3.1.-
   decanoyl-[acp] + malonyl-[acp] → 3-oxo-dodecanoyl-[acp] + holo-[acp] + carbon dioxide + H+  (cytosol)
   Genes: XP_007703182.1

20. dodecanoyl-[acyl-carrier-protein]:malonyl-[acyl-carrier-protein] C-acyltransferase (decarboxylating) (2.3.1.41), EC 2.3.1.85, 2.3.1.86, 2.3.1.179, 2.3.1.-
   dodecanoyl-[acp] + malonyl-[acp] → 3-oxo-tetradecanoyl-[acp] + holo-[acp] + carbon dioxide + 3 H+  (cytosol)
   Genes: XP_007703182.1

21. butyryl-[acyl-carrier protein]:malonyl-[acyl-carrier-protein] C-acyltransferase (decarboxylating) (2.3.1.41), EC 2.3.1.85, 2.3.1.86, 2.3.1.179, 2.3.1.-
   butyryl-[acp] + malonyl-[acp] + H+ → 3-oxo-hexanoyl-[acp] + holo-[acp] + carbon dioxide  (cytosol)
   Genes: XP_007703182.1

22. Tetradecanoyl-[acyl-carrier protein]:malonyl-[acyl-carrier-protein] C-acyltransferase (decarboxylating) (2.3.1.86), EC 2.3.1.41, 2.3.1.85, 2.3.1.179, 2.3.1.-
   tetradecanoyl-[acp] + malonyl-[acp] + H+ → 3-oxo-hexadecanoyl-[acp] + holo-[acp] + carbon dioxide  (cytosol)
   Genes: XP_007703182.1

Subsystem: Fatty acid biosynthesis